Organism: Pseudooceanicola sediminis. Proteins placed by automatic annotation (unreviewed entries).

Sub-pathway: lipid IV(A) from (3R)-3-hydroxytetradecanoyl-[acyl-carrier-protein] and UDP-N-acetyl-alpha-D-glucosamine
Step 1 of 6: acyl-[acyl-carrier-protein]--UDP-N-acetylglucosamine O-acyltransferase (EC 2.3.1.129). Genes: lpxA (DL237_01270, A0A399J5B4)
  a (3R)-hydroxyacyl-[ACP] + UDP-N-acetyl-alpha-D-glucosamine = a UDP-3-O-[(3R)-3-hydroxyacyl]-N-acetyl-alpha-D-glucosamine + holo-[ACP] [RHEA:67812]
Step 2 of 6: UDP-3-O-acyl-N-acetylglucosamine deacetylase (EC 3.5.1.108). Genes: lpxC (DL237_08260, A0A399J1J6)
  a UDP-3-O-[(3R)-3-hydroxyacyl]-N-acetyl-alpha-D-glucosamine + H2O = a UDP-3-O-[(3R)-3-hydroxyacyl]-alpha-D-glucosamine + acetate [RHEA:67816]
Step 6 of 6: tetraacyldisaccharide 4'-kinase (EC 2.7.1.130). Genes: lpxK (DL237_12665, A0A399J123)
  a lipid A disaccharide + ATP = a lipid IVA + ADP + H(+) [RHEA:67840]

Pathway: lipid IV(A) biosynthesis (glycolipid biosynthesis) in Pseudooceanicola sediminis.
